A KEGG organism pathway
Organism: Acidithiobacillus ferriphilus (Prokaryotes > Bacteria > other Pseudomonadota > Acidithiobacillus)
Projected from a reference pathway through KEGG orthologs, so not all of it need apply to this organism.

[Reactions]
* Hexadecanoic acid <=> Palmitoyl-CoA. ATP + Hexadecanoic acid + CoA <=> AMP + Palmitoyl-CoA + Diphosphate (R01280, EC 6.2.1.3). Catalysed by long-chain-fatty-acid---CoA ligase: K1Y48_07400.
* Primary alcohol <=> Aldehyde. Primary alcohol + NAD+ <=> Aldehyde + NADH + H+ (R00623, EC 1.1.1.1). Catalysed by S-(hydroxymethyl)glutathione dehydrogenase / alcohol dehydrogenase: K1Y48_09510.

This pathway is Fatty acid degradation - Acidithiobacillus ferriphilus.
KEGG pathway afp00071
Class: Metabolism > Lipid metabolism

[Modules complete in this genome]
* beta-Oxidation, acyl-CoA synthesis (M00086)
